A KEGG organism pathway
Organism: Bacillaceae bacterium IKA-2 (Prokaryotes > Bacteria > Bacilli > unclassified Bacillaceae)
Projected from a reference pathway through KEGG orthologs, so not all of it need apply to this organism.
Only part of this genome's gene assignments is listed here.

## Reaction sequence 1
Step 1: D-Fructose 6-phosphate + D-Glyceraldehyde 3-phosphate <=> D-Erythrose 4-phosphate + D-Xylulose 5-phosphate (R01067, EC 2.2.1.1). Catalysed by transketolase: tkt (RJD24_12870).
Step 2: D-Erythrose 4-phosphate + D-Fructose 6-phosphate <=> Sedoheptulose 7-phosphate + D-Glyceraldehyde 3-phosphate. Sedoheptulose 7-phosphate + D-Glyceraldehyde 3-phosphate <=> D-Erythrose 4-phosphate + D-Fructose 6-phosphate (R08575, EC 2.2.1.2). Catalysed by transaldolase: fsa (RJD24_02035), fsa (RJD24_20010).
Step 3: Sedoheptulose 7-phosphate + D-Glyceraldehyde 3-phosphate <=> D-Ribose 5-phosphate + D-Xylulose 5-phosphate (R01641, EC 2.2.1.1). Catalysed by transketolase: tkt.
Step 4: D-Xylulose 5-phosphate <=> D-Ribulose 5-phosphate. D-Ribulose 5-phosphate <=> D-Xylulose 5-phosphate (R01529, EC 5.1.3.1). Catalysed by ribulose-phosphate 3-epimerase: rpe (RJD24_13675).
Step 5: D-Ribulose 5-phosphate <=> D-Ribose 5-phosphate. D-Ribose 5-phosphate <=> D-Ribulose 5-phosphate (R01056, EC 5.3.1.6). Catalysed by ribose 5-phosphate isomerase B: rpiB (RJD24_02110).

## Further reactions
- D-Fructose 6-phosphate => D-Fructose 1,6-bisphosphate. ATP + D-Fructose 6-phosphate <=> ADP + D-Fructose 1,6-bisphosphate (R00756, EC 2.7.1.11). Catalysed by 6-phosphofructokinase 1: pfkA (RJD24_16505).
- D-Fructose 1,6-bisphosphate => D-Fructose 6-phosphate. D-Fructose 1,6-bisphosphate + H2O <=> D-Fructose 6-phosphate + Orthophosphate (R00762, EC 3.1.3.11). Catalysed by fructose-1,6-bisphosphatase II: glpX (RJD24_02045), glpX (RJD24_18360).
- alpha-D-Ribose 1-phosphate <=> D-Ribose 5-phosphate (R01057, EC 5.4.2.7). Catalysed by phosphopentomutase: deoB (RJD24_05645).
- 2-Deoxy-D-ribose 1-phosphate <=> 2-Deoxy-D-ribose 5-phosphate (R02749, EC 5.4.2.7). Catalysed by phosphopentomutase: deoB.
- 2-Deoxy-D-ribose 5-phosphate <=> D-Glyceraldehyde 3-phosphate. 2-Deoxy-D-ribose 5-phosphate <=> D-Glyceraldehyde 3-phosphate + Acetaldehyde (R01066, EC 4.1.2.4). Catalysed by deoxyribose-phosphate aldolase: deoC (RJD24_09310).

The pathway described above: Pentose phosphate pathway - Bacillaceae bacterium IKA-2
KEGG pathway bbam00030
Class: Metabolism > Carbohydrate metabolism

## Modules complete in this genome
- Pentose phosphate pathway, non-oxidative phase, fructose-6P => ribose-5P (M00007)
